Organism: Paenibacillus taihuensis. Proteins placed by automatic annotation (unreviewed entries).

Sub-pathway: isopentenyl diphosphate from 1-deoxy-D-xylulose 5-phosphate
Step 1 of 6: 1-deoxy-D-xylulose-5-phosphate reductoisomerase (EC 1.1.1.267). Genes: dxr (A8990_101247, A0A3D9SKR1)
  2-C-methyl-D-erythritol 4-phosphate + NADP(+) = 1-deoxy-D-xylulose 5-phosphate + NADPH + H(+) [RHEA:13717]
Step 2 of 6: 2-C-methyl-D-erythritol 4-phosphate cytidylyltransferase (EC 2.7.7.60). Genes: ispD (A8990_13568, A0A3D9R2C2)
  2-C-methyl-D-erythritol 4-phosphate + CTP + H(+) = 4-CDP-2-C-methyl-D-erythritol + diphosphate [RHEA:13429]
Step 3 of 6: 4-(cytidine 5'-diphospho)-2-C-methyl-D-erythritol kinase (EC 2.7.1.148). Genes: ispE (A8990_15026, A0A3D9R037)
  4-CDP-2-C-methyl-D-erythritol + ATP = 4-CDP-2-C-methyl-D-erythritol 2-phosphate + ADP + H(+) [RHEA:18437]
Step 4 of 6: 2-C-methyl-D-erythritol 2,4-cyclodiphosphate synthase (EC 4.6.1.12). Genes: ispF (A8990_13567, A0A3D9QW42)
  4-CDP-2-C-methyl-D-erythritol 2-phosphate = 2-C-methyl-D-erythritol 2,4-cyclic diphosphate + CMP [RHEA:23864]
Step 5 of 6: (E)-4-hydroxy-3-methylbut-2-enyl-diphosphate synthase (flavodoxin) (EC 1.17.7.3). Genes: ispG (A8990_13461, A0A3D9R385)
  (2E)-4-hydroxy-3-methylbut-2-enyl diphosphate + oxidized [flavodoxin] + H2O + 2 H(+) = 2-C-methyl-D-erythritol 2,4-cyclic diphosphate + reduced [flavodoxin] [RHEA:43604]
Step 6 of 6: 4-hydroxy-3-methylbut-2-enyl diphosphate reductase (EC 1.17.7.4). Genes: ispH (A8990_16311, A0A3D9Q0K1)
  dimethylallyl diphosphate + 2 oxidized [2Fe-2S]-[ferredoxin] + H2O = (2E)-4-hydroxy-3-methylbut-2-enyl diphosphate + 2 reduced [2Fe-2S]-[ferredoxin] + 2 H(+) [RHEA:24825]
  isopentenyl diphosphate + 2 oxidized [2Fe-2S]-[ferredoxin] + H2O = (2E)-4-hydroxy-3-methylbut-2-enyl diphosphate + 2 reduced [2Fe-2S]-[ferredoxin] + 2 H(+) [RHEA:24488]

Pathway: isopentenyl diphosphate biosynthesis via DXP pathway (isoprenoid biosynthesis) in Paenibacillus taihuensis.
